A KEGG organism pathway
Organism: Streptomyces decoyicus (Prokaryotes > Bacteria > Actinomycetota > Streptomyces)
Projected from a reference pathway through KEGG orthologs, so not all of it need apply to this organism.

[Reaction sequence 1]
1. L-Valine <=> 3-Methyl-2-oxobutanoic acid. L-Valine + 2-Oxoglutarate <=> 3-Methyl-2-oxobutanoic acid + L-Glutamate (R01214, EC 2.6.1.42). Catalysed by branched-chain amino acid aminotransferase: K7C20_26135, K7C20_06490.
2. 3-Methyl-2-oxobutanoic acid => 2-Dehydropantoate. 5,10-Methylenetetrahydrofolate + 3-Methyl-2-oxobutanoic acid + H2O <=> Tetrahydrofolate + 2-Dehydropantoate (R01226, EC 2.1.2.11). Catalysed by 3-methyl-2-oxobutanoate hydroxymethyltransferase: panB (K7C20_10665).
3. 2-Dehydropantoate <=> (R)-Pantoate. (R)-Pantoate + NADP+ <=> 2-Dehydropantoate + NADPH + H+ (R02472, EC 1.1.1.169). Catalysed by 2-dehydropantoate 2-reductase: K7C20_13130.
4. New starting compound: L-Aspartate => beta-Alanine. L-Aspartate <=> beta-Alanine + CO2 (R00489, EC 4.1.1.11). Catalysed by aspartate 1-decarboxylase: K7C20_27975.
5. (R)-Pantoate + beta-Alanine => Pantothenate. ATP + (R)-Pantoate + beta-Alanine <=> AMP + Diphosphate + Pantothenate (R02473, EC 6.3.2.1). Catalysed by pantoate--beta-alanine ligase: panC (K7C20_21005).

[Reaction sequence 2]
1. Pantothenate => D-4'-Phosphopantothenate. ATP + Pantothenate <=> ADP + D-4'-Phosphopantothenate (R03018, EC 2.7.1.33). Catalysed by type I pantothenate kinase: coaA (K7C20_16455); type III pantothenate kinase: K7C20_21020.
2. D-4'-Phosphopantothenate => (R)-4'-Phosphopantothenoyl-L-cysteine. CTP + D-4'-Phosphopantothenate + L-Cysteine <=> CMP + Diphosphate + (R)-4'-Phosphopantothenoyl-L-cysteine (R04231, EC 6.3.2.5). Catalysed by phosphopantothenoylcysteine decarboxylase / phosphopantothenate---cysteine ligase: coaBC (K7C20_06135).
3. (R)-4'-Phosphopantothenoyl-L-cysteine => Pantetheine 4'-phosphate. (R)-4'-Phosphopantothenoyl-L-cysteine <=> Pantetheine 4'-phosphate + CO2 (R03269, EC 4.1.1.36). Catalysed by phosphopantothenoylcysteine decarboxylase / phosphopantothenate---cysteine ligase: coaBC.
4. Pantetheine 4'-phosphate <=> Dephospho-CoA. ATP + Pantetheine 4'-phosphate <=> Diphosphate + Dephospho-CoA (R03035, EC 2.7.7.3). Catalysed by pantetheine-phosphate adenylyltransferase: coaD (K7C20_26405).
5. Dephospho-CoA => CoA. ATP + Dephospho-CoA <=> ADP + CoA (R00130, EC 2.7.1.24). Catalysed by dephospho-CoA kinase: coaE (K7C20_09335).

[Further reactions]
  3-Aminopropanal => beta-Alanine. 3-Aminopropanal + NAD+ + H2O <=> beta-Alanine + NADH + H+ (R00904, EC 1.2.1.3). Catalysed by aldehyde dehydrogenase (NAD+): K7C20_20815, K7C20_23340, K7C20_30245, K7C20_07510, K7C20_11145.
  CoA + Apo-[acyl-carrier protein] => Acyl-carrier protein + Adenosine 3',5'-bisphosphate. CoA + Apo-[acyl-carrier protein] <=> Adenosine 3',5'-bisphosphate + Acyl-carrier protein (R01625, EC 2.7.8.7, 2.7.8.-). Catalysed by holo-[acyl-carrier protein] synthase: K7C20_16440; 4'-phosphopantetheinyl transferase: K7C20_18225, K7C20_32725.
  Pyruvate => (S)-2-Acetolactate. (S)-2-Acetolactate + CO2 <=> 2 Pyruvate (R00226, EC 2.2.1.6). Catalysed by acetolactate synthase I/II/III large subunit: K7C20_18290, K7C20_26075, K7C20_13230; acetolactate synthase I/III small subunit: ilvN (K7C20_26080).
  (S)-2-Acetolactate => (R)-2,3-Dihydroxy-3-methylbutanoate. (R)-2,3-Dihydroxy-3-methylbutanoate + NADP+ <=> (S)-2-Acetolactate + NADPH + H+ (R04439, EC 1.1.1.86). Catalysed by ketol-acid reductoisomerase: ilvC (K7C20_26085).
  (R)-2,3-Dihydroxy-3-methylbutanoate => 3-Methyl-2-oxobutanoic acid. (R)-2,3-Dihydroxy-3-methylbutanoate <=> 3-Methyl-2-oxobutanoic acid + H2O (R04441, EC 4.2.1.9). Catalysed by dihydroxy-acid dehydratase: ilvD (K7C20_21160).
  5,6-Dihydrouracil => 3-Ureidopropionate. 5,6-Dihydrouracil + H2O <=> 3-Ureidopropionate (R02269, EC 3.5.2.2). Catalysed by dihydropyrimidinase: hydA (K7C20_29925).
  3-Ureidopropionate => beta-Alanine. 3-Ureidopropionate + H2O <=> beta-Alanine + CO2 + Ammonia (R00905, EC 3.5.1.6). Catalysed by beta-ureidopropionase: K7C20_29910; beta-ureidopropionase / N-carbamoyl-L-amino-acid hydrolase: K7C20_14680.
  Pantetheine => Pantetheine 4'-phosphate. ATP + Pantetheine <=> ADP + Pantetheine 4'-phosphate (R02971, EC 2.7.1.33). Catalysed by type I pantothenate kinase: coaA; type III pantothenate kinase: K7C20_21020.
  N-((R)-Pantothenoyl)-L-cysteine => (R)-4'-Phosphopantothenoyl-L-cysteine. ATP + N-((R)-Pantothenoyl)-L-cysteine <=> ADP + (R)-4'-Phosphopantothenoyl-L-cysteine (R04391, EC 2.7.1.33). Catalysed by type I pantothenate kinase: coaA; type III pantothenate kinase: K7C20_21020.

Name of this pathway: Pantothenate and CoA biosynthesis - Streptomyces decoyicus
KEGG pathway sdw00770
Class: Metabolism > Metabolism of cofactors and vitamins

[Modules complete in this genome]
  Valine/isoleucine biosynthesis, pyruvate => valine / 2-oxobutanoate => isoleucine (M00019)
  Pantothenate biosynthesis, valine/L-aspartate => pantothenate (M00119)
  Coenzyme A biosynthesis, pantothenate => CoA (M00120)
